Propanoate metabolism - Burkholderia contaminans
KEGG pathway bcon00640
Organism: Burkholderia contaminans (Prokaryotes > Bacteria > Betaproteobacteria > Burkholderia)
Projected from a reference pathway through KEGG orthologs, so not all of it need apply to this organism.
Class: Metabolism > Carbohydrate metabolism

## Methylcitrate cycle (module M00982, complete in this genome)
(1) Oxaloacetate + Propanoyl-CoA <=> 2-Methylcitrate. 2-Methylcitrate + CoA <=> Propanoyl-CoA + Oxaloacetate + H2O (R00931, EC 2.3.3.5). Catalysed by 2-methylcitrate synthase: NL30_17385.
(2) 2-Methylcitrate => 2-Methyl-trans-aconitate. 2-Methylcitrate <=> 2-Methyl-trans-aconitate + H2O (R11263, EC 4.2.1.117). Catalysed by 2-methylcitrate dehydratase (2-methyl-trans-aconitate forming): NL30_17380.
(3) 2-Methyl-trans-aconitate <=> (Z)-But-2-ene-1,2,3-tricarboxylate (R11264, EC 5.3.3.-). Catalysed by 2-methylaconitate isomerase: NL30_17375.
- Alternative to steps 2-3: 2-Methylcitrate => (Z)-But-2-ene-1,2,3-tricarboxylate. 2-Methylcitrate <=> (Z)-But-2-ene-1,2,3-tricarboxylate + H2O (R04424, EC 4.2.1.79). Catalysed by 2-methylcitrate dehydratase: prpD (NL30_07550).
(4) (Z)-But-2-ene-1,2,3-tricarboxylate <=> (2S,3R)-3-Hydroxybutane-1,2,3-tricarboxylate. (2S,3R)-3-Hydroxybutane-1,2,3-tricarboxylate <=> (Z)-But-2-ene-1,2,3-tricarboxylate + H2O (R04425, EC 4.2.1.99). Catalysed by aconitate hydratase 2 / 2-methylisocitrate dehydratase: NL30_02880.
(5) (2S,3R)-3-Hydroxybutane-1,2,3-tricarboxylate <=> Succinate. (2S,3R)-3-Hydroxybutane-1,2,3-tricarboxylate <=> Pyruvate + Succinate (R00409, EC 4.1.3.30). Catalysed by methylisocitrate lyase: prpB (NL30_17390).
(6) Succinate => Fumarate. Quinone + Succinate <=> Hydroquinone + Fumarate (R02164, EC 1.3.5.1). Catalysed by succinate dehydrogenase flavoprotein subunit: NL30_07515; succinate dehydrogenase iron-sulfur subunit: sdhB (NL30_07510); succinate dehydrogenase cytochrome b subunit: NL30_07525; succinate dehydrogenase membrane anchor subunit: NL30_07520.
(7) Fumarate => (S)-Malate. (S)-Malate <=> Fumarate + H2O (R01082, EC 4.2.1.2). Catalysed by fumarate hydratase, class I: NL30_25500; fumarate hydratase, class II: NL30_10210.
(8) (S)-Malate => Oxaloacetate. (S)-Malate + NAD+ <=> Oxaloacetate + NADH + H+ (R00342, EC 1.1.1.37). Catalysed by malate dehydrogenase: NL30_07535. Alternatively: (S)-Malate + Quinone <=> Oxaloacetate + Hydroquinone (R00361, EC 1.1.5.4). Catalysed by malate dehydrogenase (quinone): NL30_24515.

## Further reactions
- Propenoyl-CoA <=> 3-Hydroxypropionyl-CoA. 3-Hydroxypropionyl-CoA <=> Propenoyl-CoA + H2O (R03045, EC 4.2.1.17). Catalysed by enoyl-CoA hydratase: NL30_20465.
- 3-Oxopropanoate => Acetyl-CoA. 3-Oxopropanoate + CoA + NAD+ <=> Acetyl-CoA + CO2 + NADH + H+ (R00705, EC 1.2.1.18, 1.2.1.27). Catalysed by malonate-semialdehyde dehydrogenase (acetylating) / methylmalonate-semialdehyde dehydrogenase: NL30_05390, NL30_01440, NL30_06880, NL30_08540.
- 3-Oxopropanoate => Acetyl-CoA. 3-Oxopropanoate + CoA + NADP+ <=> Acetyl-CoA + CO2 + NADPH + H+ (R00706, EC 1.2.1.18). Catalysed by malonate-semialdehyde dehydrogenase (acetylating) / methylmalonate-semialdehyde dehydrogenase: NL30_05390, NL30_01440, NL30_06880, NL30_08540.
- Propanoyl-CoA <=> Propionyladenylate. Propionyladenylate + CoA <=> AMP + Propanoyl-CoA (R00926, EC 6.2.1.1). Catalysed by acetyl-CoA synthetase: NL30_00605, NL30_25515, NL30_01435, NL30_33335, NL30_33430, NL30_09090.
- Propionyladenylate <=> Propanoate. ATP + Propanoate <=> Diphosphate + Propionyladenylate (R01354, EC 6.2.1.1). Catalysed by acetyl-CoA synthetase: NL30_00605, NL30_25515, NL30_01435, NL30_33335, NL30_33430, NL30_09090.
- Propanoyl phosphate <=> Propanoyl-CoA. Propanoyl-CoA + Orthophosphate <=> Propanoyl phosphate + CoA (R00921, EC 2.3.1.8). Catalysed by phosphate acetyltransferase: NL30_23095, NL30_32105, NL30_06715.
- Thiamin diphosphate + 2-Oxobutanoate => 2-(alpha-Hydroxypropyl)thiamine diphosphate. 2-Oxobutanoate + Thiamin diphosphate <=> 2-(alpha-Hydroxypropyl)thiamine diphosphate + CO2 (R10996, EC 1.2.4.4). Catalysed by 2-oxoisovalerate dehydrogenase E1 component subunit alpha: NL30_09480; 2-oxoisovalerate dehydrogenase E1 component subunit beta: NL30_09475.
- 2-(alpha-Hydroxypropyl)thiamine diphosphate + Enzyme N6-(lipoyl)lysine <=> Enzyme N6-(S-propyldihydrolipoyl)lysine + Thiamin diphosphate (R10997, EC 1.2.4.4). Catalysed by 2-oxoisovalerate dehydrogenase E1 component subunit alpha: NL30_09480; 2-oxoisovalerate dehydrogenase E1 component subunit beta: NL30_09475.
- Enzyme N6-(S-propyldihydrolipoyl)lysine => Enzyme N6-(dihydrolipoyl)lysine + Propanoyl-CoA. Propanoyl-CoA + Enzyme N6-(dihydrolipoyl)lysine <=> CoA + Enzyme N6-(S-propyldihydrolipoyl)lysine (R10998, EC 2.3.1.168). Catalysed by 2-oxoisovalerate dehydrogenase E2 component (dihydrolipoyl transacylase): NL30_09470.
- Enzyme N6-(dihydrolipoyl)lysine => Enzyme N6-(lipoyl)lysine. Enzyme N6-(dihydrolipoyl)lysine + NAD+ <=> Enzyme N6-(lipoyl)lysine + NADH + H+ (R07618, EC 1.8.1.4). Catalysed by dihydrolipoyl dehydrogenase: NL30_09465, NL30_12100, NL30_00035.
- Propanoate <=> Propanoyl phosphate. ATP + Propanoate <=> ADP + Propanoyl phosphate (R01353, EC 2.7.2.1). Catalysed by acetate kinase: NL30_23090, NL30_32130.
- Propenoyl-CoA => Propanoyl-CoA. Propanoyl-CoA + NADP+ <=> Propenoyl-CoA + NADPH + H+ (R00919, EC 1.3.1.-). Catalysed by acrylyl-CoA reductase (NADPH): NL30_16795.
- 3-Oxopropanoate <=> beta-Alanine. L-Alanine + 3-Oxopropanoate <=> Pyruvate + beta-Alanine (R00907, EC 2.6.1.18). Catalysed by beta-alanine--pyruvate transaminase: NL30_05395.
- beta-Alanine <=> 3-Oxopropanoate. beta-Alanine + 2-Oxoglutarate <=> 3-Oxopropanoate + L-Glutamate (R00908, EC 2.6.1.19). Catalysed by 4-aminobutyrate aminotransferase: NL30_16615.
- Acetyl-CoA => Malonyl-CoA. ATP + Acetyl-CoA + HCO3- <=> ADP + Orthophosphate + Malonyl-CoA (R00742, EC 6.4.1.2). Catalysed by acetyl-CoA carboxylase, biotin carboxylase subunit: NL30_21070; acetyl-CoA carboxylase carboxyl transferase subunit alpha: NL30_12400; acetyl-CoA carboxylase carboxyl transferase subunit beta: NL30_07385; acetyl-CoA carboxylase biotin carboxyl carrier protein: NL30_21065.
- (S)-Methylmalonyl-CoA => Propanoyl-CoA. (S)-Methylmalonyl-CoA <=> Propanoyl-CoA + CO2 (R00923, EC 4.1.1.-). Catalysed by methylmalonyl-CoA decarboxylase: NL30_11120.
- (S)-Methylmalonate semialdehyde => Propanoyl-CoA. (S)-Methylmalonate semialdehyde + CoA + NAD+ <=> Propanoyl-CoA + CO2 + NADH + H+ (R00935, EC 1.2.1.27). Catalysed by malonate-semialdehyde dehydrogenase (acetylating) / methylmalonate-semialdehyde dehydrogenase: NL30_05390, NL30_01440, NL30_06880, NL30_08540.
- Succinate <=> Succinyl-CoA. ATP + Succinate + CoA <=> ADP + Orthophosphate + Succinyl-CoA (R00405, EC 6.2.1.5). Catalysed by succinyl-CoA synthetase alpha subunit: NL30_26300; succinyl-CoA synthetase beta subunit: sucC (NL30_26305).
- Glycerone phosphate => Methylglyoxal. Glycerone phosphate <=> Methylglyoxal + Orthophosphate (R01016, EC 4.2.3.3). Catalysed by methylglyoxal synthase: NL30_29500.

## Modules complete in this genome
- Methylcitrate cycle (M00982)
